N10-formyl-tetrahydrofolate biosynthesis in Chordaria linearis
Subsystem of 16bestgem Chordaria linearis, a genome-scale metabolic model of Chordaria linearis. It holds 8 reactions and 25 genes.

1. 5-Formyltetrahydrofolate cyclo-ligase (ADP-forming)
   a (6S)-5-formyltetrahydrofolate + ATP => a 5,10-methenyltetrahydrofolate + ADP + phosphate  (cytosol)
   Genes: (C_linearis_contig13_2214_1) or (C_linearis_contig3_7752_1)

2. 5,10-Methenyltetrahydrofolate 5-hydrolase(decyclizing)
   a 5,10-methenyltetrahydrofolate + H2O <=> an N10-formyltetrahydrofolate + H+  (cytosol)
   Genes: (C_linearis_contig19_4618_1) or (C_linearis_contig36_9072_1) or (C_linearis_contig53_12321_1) or (C_linearis_contig3_7539_1)

3. 5,10-methylenetetrahydrofolate:NADP+ oxidoreductase
   a 5,10-methylenetetrahydrofolate + NADP+ <=> a 5,10-methenyltetrahydrofolate + NADPH  (cytosol)
   Genes: (C_linearis_contig19_4618_1) or (C_linearis_contig36_9072_1) or (C_linearis_contig53_12321_1) or (C_linearis_contig3_7539_1) or (C_linearis_contig1_269_1)

4. 5-Methyltetrahydrofolate:L-homocysteine S-methyltransferase
   a 5-methyltetrahydrofolate + L-homocysteine => L-methionine + a tetrahydrofolate  (cytosol)
   Genes: (C_linearis_contig14_2894_1) or (C_linearis_contig28_7014_1)

5. glycine synthase
   glycine + a tetrahydrofolate + NAD+ <=> a 5,10-methylenetetrahydrofolate + ammonium + CO2 + NADH  (cytosol)
   Genes: (C_linearis_contig7_14528_1) or (C_linearis_contig35_9002_1) or (C_linearis_contig7_14527_1) or (C_linearis_contig89_16410_1)

6. 5,10-Methylenetetrahydrofolate:glycine hydroxymethyltransferase
   L-serine + a tetrahydrofolate <=> glycine + a 5,10-methylenetetrahydrofolate + H2O  (cytosol)
   Genes: (C_linearis_contig1_303_1) or (C_linearis_contig53_12327_1) or (C_linearis_contig20_5085_1)

7. 5,10-Methylenetetrahydrofolate:dUMP C-methyltransferase
   a 5,10-methylenetetrahydrofolate + dUMP => a 7,8-dihydrofolate + dTMP  (cytosol)
   Genes: (C_linearis_contig16_3704_1) or (C_linearis_contig3_7753_1) or (C_linearis_contig15_3281_1) or (C_linearis_contig10_651_1) or (C_linearis_contig44_10787_1) or (C_linearis_contig9_16713_1)

8. 5,6,7,8-Tetrahydrofolate:NADP+ oxidoreductase
   a 7,8-dihydrofolate + NADPH + H+ => a tetrahydrofolate + NADP+  (cytosol)
   Genes: (C_linearis_contig15_3281_1) or (C_linearis_contig9_16633_1) or (C_linearis_contig3_7753_1) or (C_linearis_contig30_8093_1) or (C_linearis_contig35_8938_1)

Genes: C_linearis_contig13_2214_1, C_linearis_contig3_7752_1, C_linearis_contig15_3281_1, C_linearis_contig9_16633_1, C_linearis_contig3_7753_1, C_linearis_contig30_8093_1, C_linearis_contig35_8938_1, C_linearis_contig7_14528_1, C_linearis_contig35_9002_1, C_linearis_contig7_14527_1, C_linearis_contig89_16410_1, C_linearis_contig1_303_1, C_linearis_contig53_12327_1, C_linearis_contig20_5085_1, C_linearis_contig14_2894_1, C_linearis_contig28_7014_1, C_linearis_contig19_4618_1, C_linearis_contig36_9072_1, C_linearis_contig53_12321_1, C_linearis_contig3_7539_1, C_linearis_contig1_269_1, C_linearis_contig16_3704_1, C_linearis_contig10_651_1, C_linearis_contig44_10787_1, C_linearis_contig9_16713_1